Siroheme biosynthesis in Echidnella lutea

Class: Porphyrin-containing compound metabolism. Proteins placed by automatic annotation (unreviewed entries).

Sub-pathway: sirohydrochlorin from precorrin-2
Step 1 of 1: precorrin-2 dehydrogenase (EC 1.3.1.76). Genes: SAMN05421640_3284 (A0A239LJD9)
  precorrin-2 + NAD(+) = sirohydrochlorin + NADH + 2 H(+) [RHEA:15613]
